Organism: Aegilops tauschii
Source: MapMan bin assignment (PLAZA 5.0)

Genes assigned to this bin (1):
- AET6Gv20067100

MapMan bin: RNA processing > pre-mRNA splicing > U2-type-intron-specific major spliceosome > U1 small nuclear ribonucleoprotein particle (snRNP) > accessory protein activities > pre-mRNA-processing protein (PRP40A/B)
Identifier: 16.2.1.1.5.4
Parent bin: RNA processing > pre-mRNA splicing > U2-type-intron-specific major spliceosome > U1 small nuclear ribonucleoprotein particle (snRNP) > accessory protein activities
